UMP biosynthesis via de novo pathway in Micromonospora endolithica

Class: Pyrimidine metabolism. Proteins placed by automatic annotation (unreviewed entries).

Sub-pathway: (S)-dihydroorotate from bicarbonate
Step 1 of 3: carbamoyl-phosphate synthase (glutamine-hydrolyzing) (EC 6.3.5.5); glutaminase (EC 3.5.1.2). Genes: carA (D7223_26935, A0A3A9YYB1)
  hydrogencarbonate + L-glutamine + 2 ATP + H2O = carbamoyl phosphate + L-glutamate + 2 ADP + phosphate + 2 H(+) [RHEA:18633]
  L-glutamine + H2O = L-glutamate + NH4(+) [RHEA:15889]
Step 1 of 3: carbamoyl-phosphate synthase (glutamine-hydrolyzing) (EC 6.3.5.5); carbamoyl-phosphate synthase (ammonia) (EC 6.3.4.16). Genes: carB (D7223_26930, A0A3A9YYE2)
  hydrogencarbonate + L-glutamine + 2 ATP + H2O = carbamoyl phosphate + L-glutamate + 2 ADP + phosphate + 2 H(+) [RHEA:18633]
  hydrogencarbonate + NH4(+) + 2 ATP = carbamoyl phosphate + 2 ADP + phosphate + 2 H(+) [RHEA:18029]
Step 2 of 3: aspartate carbamoyltransferase (EC 2.1.3.2). Genes: pyrB (D7223_26945, A0A3A9YWQ4)
  carbamoyl phosphate + L-aspartate = N-carbamoyl-L-aspartate + phosphate + H(+) [RHEA:20013]
Step 3 of 3: dihydroorotase (EC 3.5.2.3). Genes: pyrC (D7223_26940, A0A3A9YW33)
  (S)-dihydroorotate + H2O = N-carbamoyl-L-aspartate + H(+) [RHEA:24296]

Sub-pathway: orotate from (S)-dihydroorotate (quinone route)
Step 1 of 1: dihydroorotate dehydrogenase (quinone) (EC 1.3.5.2). Genes: pyrD (D7223_26925, A0A3A9YW75)
  (S)-dihydroorotate + a quinone = orotate + a quinol [RHEA:30187]

Sub-pathway: UMP from orotate
Step 1 of 2: orotate phosphoribosyltransferase (EC 2.4.2.10). Genes: pyrE (D7223_16335, A0A3A9ZFF8), pyrE (D7223_09280, A0A3A9ZJ02), pyrE (D7223_04495, A0A3A9ZRV7)
  orotidine 5'-phosphate + diphosphate = orotate + 5-phospho-alpha-D-ribose 1-diphosphate [RHEA:10380]
Step 2 of 2: orotidine-5'-phosphate decarboxylase (EC 4.1.1.23). Genes: pyrF (D7223_26915, A0A3A9YW46)
  orotidine 5'-phosphate + H(+) = UMP + CO2 [RHEA:11596]
